Carbohydrate-active enzymes of one genome, by CAZy family (locus or protein name [GenBank protein]).
Glycoside Hydrolases (GH) in 33 proteins; GlycosylTransferases (GT) in 38 proteins; Polysaccharide Lyases (PL) in 2 proteins; Carbohydrate Esterases (CE) in 12 proteins; Carbohydrate-Binding Modules (CBM) in 16 proteins

GH1
  JNE42_01785 [QRF83864.1]
  JNE42_18320 [QRF83369.1]
  JNE42_18465 [QRF83397.1]
  JNE42_11280 [QRF82080.1]
  JNE42_18790 [QRF83458.1]
  JNE42_18885 (BglA) [QRF85489.1]
GH3
  JNE42_01385 [QRF83793.1]
GH4
  JNE42_18150 [QRF83336.1]
  JNE42_03930 [QRF84255.1]
  JNE42_09410 [QRF85257.1]
GH5
  JNE42_08535 [QRF85097.1]
GH9+CBM3
  JNE42_08520 [QRF85094.1]
GH10
  JNE42_08530 [QRF85096.1]
GH11
  JNE42_09805 [QRF81798.1]
GH13
  JNE42_04235 (TreC) [QRF84316.1]
GH16
  JNE42_03160 [QRF84119.1]
GH23
  JNE42_09895 [QRF81816.1]
  JNE42_06080 [QRF85352.1]
GH28
  JNE42_15660 [QRF82868.1]
GH30
  JNE42_09395 [QRF85254.1]
GH32
  JNE42_17900 [QRF85478.1]
GH38
  JNE42_01820 (MngB) [QRF83871.1]
GH42
  JNE42_18715 [QRF83443.1]
GH43+CBM6
  JNE42_09400 [QRF85255.1]
GH43+CBM91
  JNE42_09825 [QRF81802.1]
GH48
  JNE42_08525 [QRF85095.1]
GH51
  JNE42_13235 [QRF82440.1]
GH53
  JNE42_18710 [QRF83442.1]
GH73
  JNE42_16840 [QRF83093.1]
GH105
  JNE42_13980 [QRF82580.1]
GH126
  JNE42_02800 [QRF84058.1]
GH171
  JNE42_01380 [QRF83792.1]
GT1
  JNE42_16210 [QRF82973.1]
GT2
  JNE42_16695 [QRF83064.1]
  JNE42_14150 [QRF82611.1]
  JNE42_17875 [QRF83289.1]
  JNE42_16110 [QRF82953.1]
  JNE42_03985 [QRF84266.1]
  JNE42_04040 [QRF84277.1]
  JNE42_16125 [QRF82956.1]
  JNE42_16930 [QRF83110.1]
  JNE42_10150 [QRF81862.1]
  JNE42_16485 [QRF83026.1]
  JNE42_04590 [QRF84383.1]
  JNE42_16785 [QRF83082.1]
  JNE42_17640 [QRF83244.1]
  JNE42_02815 [QRF84061.1]
  JNE42_17830 [QRF85476.1]
GT4
  JNE42_16120 [QRF82955.1]
  JNE42_16720 [QRF83069.1]
  JNE42_16130 [QRF82957.1]
  JNE42_16690 [QRF83063.1]
  JNE42_10570 (BshA) [QRF81942.1]
GT4+GT4
  JNE42_16845 [QRF85466.1]
GT26
  JNE42_16830 [QRF83091.1]
GT28
  JNE42_07805 (MurG) [QRF84954.1]
  JNE42_10315 [QRF81895.1]
GT51
  JNE42_05430 [QRF84522.1]
  JNE42_17540 [QRF83224.1]
  JNE42_10505 [QRF81930.1]
  JNE42_14895 [QRF82729.1]
GT119
  JNE42_17940 [QRF83299.1]
  JNE42_07800 (SpovE) [QRF84953.1]
  JNE42_07610 (FtsW) [QRF84918.1]
  JNE42_14455 (FtsW) [QRF82647.1]
  JNE42_14450 (RodA) [QRF82646.1]
GT122
  JNE42_16115 [QRF82954.1]
GTnc
  JNE42_03980 [QRF84265.1]
  JNE42_17800 [QRF83276.1]
  JNE42_03990 [QRF84267.1]
PL1
  JNE42_18205 [QRF83346.1]
PL9
  JNE42_18135 [QRF83333.1]
CE4
  JNE42_12220 [QRF82250.1]
  JNE42_04330 (PdaA) [QRF84335.1]
  JNE42_00980 (PdaB) [QRF83724.1]
  JNE42_12250 [QRF82255.1]
  JNE42_16175 [QRF82966.1]
  JNE42_08595 [QRF85109.1]
CE7
  JNE42_02295 [QRF83958.1]
CE8
  JNE42_09700 [QRF81780.1]
CE9
  JNE42_16390 (NagA) [QRF83007.1]
CE12
  JNE42_04460 [QRF84358.1]
CE14
  JNE42_10575 (Bshb1) [QRF81943.1]
CEnc
  JNE42_06385 [QRF84695.1]
CBM50
  JNE42_06530 [QRF84722.1]
  JNE42_12810 (SafA) [QRF82359.1]
  JNE42_10885 [QRF82004.1]
  JNE42_01285 [QRF83776.1]
  JNE42_10850 [QRF81997.1]
  JNE42_12950 [QRF82385.1]
  JNE42_14590 [QRF82672.1]
  JNE42_07220 [QRF84850.1]
CBM50+CBM50
  JNE42_05135 [QRF84468.1]
  JNE42_09925 [QRF81821.1]
CBM50+CBM50+CBM50+CBM50
  JNE42_10010 [QRF81836.1]
CBM50+CBM50+GH18
  JNE42_00120 [QRF83581.1]
CBM63
  JNE42_11175 [QRF82060.1]

Name of this entry: Bacillus altitudinis 63-2-2.